Starch and sucrose metabolism - Priestia sp. MF3
KEGG pathway prie00500
Organism: Priestia sp. MF3 (Prokaryotes > Bacteria > Bacilli > Priestia)
Derived from the reference map by orthology, which does not show that the pathway is active here.
Only part of this genome's gene assignments is listed here.
Class: Metabolism > Carbohydrate metabolism

Reactions:
D-Glucose 1-phosphate => ADP-glucose. ATP + D-Glucose 1-phosphate <=> Diphosphate + ADP-glucose (R00948, EC 2.7.7.27). Catalysed by glucose-1-phosphate adenylyltransferase: ACN5XJ_24360.
ADP-glucose => Amylose. ADP-glucose + Amylose <=> ADP + Amylose (R02421, EC 2.4.1.21). Catalysed by starch synthase: glgA (ACN5XJ_24350).
Starch => D-Glucose 1-phosphate. Starch + Orthophosphate <=> Amylose + D-Glucose 1-phosphate (R02111, EC 2.4.1.1). Catalysed by pullulanase: pulA (ACN5XJ_10050), pulA (ACN5XJ_24055).

Modules complete in this genome:
Glycogen biosynthesis, glucose-1P => glycogen/starch (M00854)
